2592067.3 (emmamglass/ProbioticsAndWomensHealth): Lipopolysaccharide biosynthesis
Organism: Tsukamurella asaccharolytica
5 reactions and 4 genes.
The model file names no subsystems; reactions are grouped by the subsystem or pathway that their identifiers have in BiGG, VMH, KEGG or MetaCyc, so a group may be only a fragment of its pathway.
Identifiers like kge:TQ33_1831 are KEGG genes, often of other species, which seem to stand in for this genome's matching genes.

1. D-glycero-D-manno-hepose 1-phosphate adenyltransferase, EC 2.7.7.70
   D-Glycero-D-manno-heptose1-phosphate + ATP → ADP-D-glycero-D-manno-heptose + PPi  (cytosol)
   Genes: kge:TQ33_1831

2. D-glycero-D-manno-heptose 7-phosphate kinase, EC 2.7.1.167
   D-Glycero-D-manno-heptose7-phosphate + ATP ⇌ D-Glycero-D-manno-heptose1-7-bisphosphate + ADP + H+  (cytosol)
   Genes: kge:TQ33_1831

3. Lipid-A 4'-Kinase, EC 2.7.1.130
   Lipid A disaccharide + ATP ⇌ Lipid IV(A) + ADP + H+  (cytosol)
   Genes: net:Neut_2110

4. (R)-3-Hydroxytetradecanoly-[Acyl-Carrier-Protein]:Udp-N-Acetyl-Glucosamine 3-O-(3-Hydroxytetradecanoyl)Transferase, EC 2.3.1.129
   UDP-N-acetylglucosamine + H+ + HMA ⇌ UDP-3-O-(beta-hydroxymyristoyl)-N-acetylglucosamine + ACP  (cytosol)
   Genes: orm:HTY61_06380

5. LAUROYLACYLTRAN-RXN, EC 2.3.1.-, 2.3.1.241
   kdo2-lipid iva + Dodecanoyl-ACP ⇌ Lauroyl-KDO2-lipid IV(A) + ACP  (cytosol)
   Genes: gur:Gura_3613